Pectin degradation in Medicago truncatula

Class: Glycan metabolism. Proteins placed by automatic annotation (unreviewed entries).

Sub-pathway: 2-dehydro-3-deoxy-D-gluconate from pectin
Step 1 of 5: pectinesterase (EC 3.1.1.11). Genes: MTR_7g011530 (A2Q3R5), MTR_2g044810 (A2Q3Z8), MTR_7g092780 (A2Q4U8), MTR_7g110490 (A4PU24), MTR_7g110440 (A4PU28), B7FGA2, B7FLY5, MTR_1g008140 (G7I4A4), MTR_1g083470 (G7I8R5), MTR_1g083490 (G7I8R7), MTR_1g083510 (G7I8R9), MTR_1g083520 (G7I8S0), MTR_1g086190 (G7IBR7), MTR_1g086210 (G7IBR9), MTR_1g088020 (G7IEK2), MTR_0458s0030 (G7IEK4), MTR_2g039530 (G7IIK2), MTR_2g044660 (G7IIS3), MTR_2g033970 (G7IMT7), MTR_2g044880 (G7IQB6), MTR_3g010770 (G7IVH5), MTR_3g010780 (G7IVH6), MTR_3g033690 (G7IX40), MTR_3g008640 (G7IYH9), MTR_3g008700 (G7IYI3), MTR_3g008720 (G7IYI4), MTR_3g091380 (G7J6V7), MTR_3g095920 (G7JBH5), MTR_4g130790 (G7JGP1), MTR_4g051810 (G7JH82), MTR_4g087970 (G7JPQ7), MTR_4g087980 (G7JS30), MTR_4g124520 (G7JS33), MTR_4g124550 (G7JS35), MTR_4g005170 (G7JUF5), MTR_4g005180 (G7JUF6), MTR_5g012600 (G7JW32), MTR_5g093970 (G7K497), MTR_5g088280 (G7K7Q1), MTR_5g088290 (G7K7Q2), MTR_5g088300 (G7K7Q3), MTR_6g042660 (G7KIW8), MTR_6g042690 (G7KIW9), MTR_6g012800 (G7KKY7), MTR_6g025590 (G7KP49), MTR_7g110420 (G7KUK1), MTR_7g110430 (G7KUK2), MTR_7g110560 (G7KUL2), MTR_7g050870 (G7KVX9), MTR_7g050950 (G7KWW4), MTR_7g112580 (G7KXH7), MTR_7g112590 (G7KXH8), MTR_7g102580 (G7L4X6), MTR_7g102600 (G7L4X8), MTR_8g102380 (G7L7E6), MTR_8g088610 (G7L8T2), MTR_8g023150 (G7L971), MTR_8g104580 (G7L9T3), MTR_8g023310 (G7L9V7), MTR_8g093460 (G7LD86), I3S4B7, I3S748, I3SFW6, I3T240, MTR_7g050980 (Q2HRX3), PE9 (Q6PQ93), PE8 (Q6PQ94), PE7 (Q6PQ95), PE6 (Q6PQ96), PE5 (Q6PQ97), PEF2 (Q6PQ98), PEF1 (Q6PQ99), pef1 (Q9SC89), per (Q9SC90), MTR_0458s0010 (A0A072TFC7), MTR_0618s0020 (A0A072TFD6), MTR_0009s0340 (A0A072TK22), MTR_8g036225 (A0A072TNS0), MTR_8g042910 (A0A072TPR9), MTR_8g104655 (A0A072TV68), MTR_8g104645 (A0A072TX14), MTR_8g042900 (A0A072U0A6), MTR_7g108905 (A0A072U3V6), MTR_7g108890 (A0A072U3Z0), MTR_7g108875 (A0A072U4Y4), MTR_7g107180 (A0A072U5A1), MTR_7g108900 (A0A072U5L0), MTR_6g024165 (A0A072U8Q7), MTR_7g053360 (A0A072U9Q1), MTR_6g088810 (A0A072UBM4), MTR_4g025690 (A0A072UI35), MTR_4g074290 (A0A072UME4), MTR_4g120290 (A0A072USI5), MTR_4g025670 (A0A072UTA3), MTR_4g025730 (A0A072UTA7), MTR_4g035980 (A0A072UU49), MTR_4g120280 (A0A072V2G8), MTR_2g436070 (A0A072V5B1), MTR_2g436040 (A0A072V5V1), MTR_2g436600 (A0A072V5Z2), MTR_2g436050 (A0A072V776), MTR_2g073390 (A0A072VAU8), MTR_1g033050 (A0A072VF57), MTR_1g088225 (A0A072VNJ6), MTR_1g054880 (A0A072VUM7)
  [(1->4)-alpha-D-galacturonosyl methyl ester](n) + n H2O = [(1->4)-alpha-D-galacturonosyl](n) + n methanol + n H(+) [RHEA:22380]

Not placed at a step:
Other members. Genes: B7FLX3, B7FLZ2, B7ZWR2, MTR_1g086540 (G7ICU0), MTR_2g088300 (G7ITY9), MTR_3g030900 (G7IWU9), MTR_3g050710 (G7J1Y8), MTR_3g086310 (G7J2L5), MTR_3g086320 (G7J2L6), MTR_3g070740 (G7JBA5), MTR_4g104320 (G7JMP6), MTR_4g107870 (G7JPX7), MTR_4g124740 (G7JS55), MTR_4g064420 (G7JUV8), MTR_5g035840 (G7K488), MTR_5g095490 (G7K4N2), MTR_5g083590 (G7K7A2), MTR_5g083620 (G7K7A4), MTR_5g038490 (G7K9T2), MTR_5g038510 (G7K9T3), MTR_5g019060 (G7KAT6), MTR_5g019090 (G7KAT9), MTR_5g019160 (G7KAU7), MTR_5g019170 (G7KAU8), MTR_6g006340 (G7KI53), MTR_4g132460 (G7KK58), MTR_6g077900 (G7KKC1), MTR_6g021950 (G7KN73), MTR_7g111560 (G7KWF3), MTR_7g009390 (G7KYU8), MTR_7g059290 (G7L2D3), MTR_7g102570 (G7L4X5), MTR_8g078280 (G7LFJ6), MTR_8g078310 (G7LFJ8), MTR_8g078350 (G7LFK2), MTR_8g078390 (G7LFK6), MTR_2g105560 (G7ZYW7), MTR_3g075320 (G8A2G3), I3S3V8, I3S5G7, I3SG40, I3SG56, I3SPG7, I3SR68, I3SV97, PER (Q6PQA0), MTR_0408s0030 (A0A072TG64), MTR_0633s0010 (A0A072TQ63), MTR_8g468980 (A0A072TR01), MTR_7g102940 (A0A072U2V5), MTR_6g024200 (A0A072U6V6), MTR_6g011420 (A0A072UGQ8), MTR_2g023980 (A0A072V4K1), MTR_2g023990 (A0A072VFJ5), MTR_1g032700 (A0A072VFQ7), MTR_1g067450 (A0A072VJW3), MTR_1g069950 (A0A072VM80), MTR_1g115550 (A0A072VR83), MTR_1g111590 (A0A072VRH1), MTR_1g047370 (A0A072VT00), MTR_1g062930 (A0A072VVN7), MTR_1g492770 (A0A072VZE7)
